Entner-Doudoroff pathway in Kushneria phyllosphaerae

Class: Carbohydrate metabolism. Proteins placed by automatic annotation (unreviewed entries).

Member: phosphogluconate dehydratase (EC 4.2.1.12). Genes: edd (KSP9073_03196, A0A2R8CQI5)
  6-phospho-D-gluconate = 2-dehydro-3-deoxy-6-phospho-D-gluconate + H2O [RHEA:17277]
